Pathway: Pantothenate and CoA biosynthesis - Capilliphycus salinus
KEGG pathway csau00770
Organism: Capilliphycus salinus (Prokaryotes > Bacteria > Cyanobacteriota > Capilliphycus)
Genes are placed on KEGG's reference pathway by orthology. The organism may not use every step.
Only part of this genome's gene assignments is listed here.
Class: Metabolism > Metabolism of cofactors and vitamins

[Pantothenate biosynthesis, valine/L-aspartate => pantothenate (module M00119, complete in this genome)]
Step 1: L-Valine <=> 3-Methyl-2-oxobutanoic acid. Reaction R01214.
Step 2: 3-Methyl-2-oxobutanoic acid => 2-Dehydropantoate. 5,10-Methylenetetrahydrofolate + 3-Methyl-2-oxobutanoic acid + H2O <=> Tetrahydrofolate + 2-Dehydropantoate (R01226, EC 2.1.2.11). Catalysed by 3-methyl-2-oxobutanoate hydroxymethyltransferase: panB (ACL6C3_23955).
Step 3: 2-Dehydropantoate <=> (R)-Pantoate. Reaction R02472.
Step 4: New starting compound: L-Aspartate => beta-Alanine. L-Aspartate <=> beta-Alanine + CO2 (R00489, EC 4.1.1.11). Catalysed by aspartate 1-decarboxylase: panD (ACL6C3_13295).
Step 5: (R)-Pantoate + beta-Alanine => Pantothenate. ATP + (R)-Pantoate + beta-Alanine <=> AMP + Diphosphate + Pantothenate (R02473, EC 6.3.2.1). Catalysed by pantoate ligase / CMP/dCMP kinase: ACL6C3_29555.

[Further reactions]
  Pantetheine 4'-phosphate <=> Dephospho-CoA. ATP + Pantetheine 4'-phosphate <=> Diphosphate + Dephospho-CoA (R03035, EC 2.7.7.3). Catalysed by pantetheine-phosphate adenylyltransferase: coaD (ACL6C3_21840).
  Dephospho-CoA => CoA. ATP + Dephospho-CoA <=> ADP + CoA (R00130, EC 2.7.1.24). Catalysed by dephospho-CoA kinase: coaE (ACL6C3_18640).
  3-Aminopropanal => beta-Alanine. 3-Aminopropanal + NAD+ + H2O <=> beta-Alanine + NADH + H+ (R00904, EC 1.2.1.3). Catalysed by aldehyde dehydrogenase (NAD+): ACL6C3_02100.
  Pyruvate => (S)-2-Acetolactate. (S)-2-Acetolactate + CO2 <=> 2 Pyruvate (R00226, EC 2.2.1.6). Catalysed by acetolactate synthase I/III small subunit: ilvN (ACL6C3_07535).
  (R)-2,3-Dihydroxy-3-methylbutanoate => 3-Methyl-2-oxobutanoic acid. (R)-2,3-Dihydroxy-3-methylbutanoate <=> 3-Methyl-2-oxobutanoic acid + H2O (R04441, EC 4.2.1.9). Catalysed by dihydroxy-acid dehydratase: ilvD (ACL6C3_02775).

[Modules complete in this genome]
  Pantothenate biosynthesis, valine/L-aspartate => pantothenate (M00119)
  Coenzyme A biosynthesis, pantothenate => CoA (M00120)
